1-deoxy-D-xylulose 5-phosphate biosynthesis in Rheinheimera riviphila

Class: Metabolic intermediate biosynthesis. Proteins placed by automatic annotation (unreviewed entries).

Sub-pathway: 1-deoxy-D-xylulose 5-phosphate from D-glyceraldehyde 3-phosphate and pyruvate
Step 1 of 1: 1-deoxy-D-xylulose-5-phosphate synthase (EC 2.2.1.7). Genes: dxs (EOE67_11455, A0A437QRT3)
  D-glyceraldehyde 3-phosphate + pyruvate + H(+) = 1-deoxy-D-xylulose 5-phosphate + CO2 [RHEA:12605]
